Organism: Zoysia japonica ssp. nagirizaki
Source: MapMan bin assignment (PLAZA 5.0)

Subunit U2AF1/U2AF35 (1):
Zjn_sc00012.1.g01510.1.cf.mkhc

Large subunit U2AF2/U2AF65 (2):
Zjn_sc00096.1.g01310.1.sm.mkhc, Zjn_sc00192.1.g00170.1.sm.mkhc

MapMan bin: RNA processing > pre-mRNA splicing > U2-type-intron-specific major spliceosome > U2 small nuclear ribonucleoprotein particle (snRNP) > U2AF pre-RNA splicing auxiliary factor heterodimer
Identifier: 16.2.1.2.11
Parent bin: RNA processing > pre-mRNA splicing > U2-type-intron-specific major spliceosome > U2 small nuclear ribonucleoprotein particle (snRNP)
Child terms with annotated genes: RNA processing > pre-mRNA splicing > U2-type-intron-specific major spliceosome > U2 small nuclear ribonucleoprotein particle (snRNP) > U2AF pre-RNA splicing auxiliary factor heterodimer > small subunit U2AF1/U2AF35 (1); RNA processing > pre-mRNA splicing > U2-type-intron-specific major spliceosome > U2 small nuclear ribonucleoprotein particle (snRNP) > U2AF pre-RNA splicing auxiliary factor heterodimer > large subunit U2AF2/U2AF65 (2)
